Pathway: ATP-dependent chromatin remodeling - Grus americana (Whooping crane)
KEGG pathway game03082
Organism: Grus americana (Whooping crane) (Eukaryotes > Animals > Birds > other Neoaves)
Projected from a reference pathway through KEGG orthologs, so not all of it need apply to this organism.
Only part of this genome's gene assignments is listed here.
Class: Genetic Information Processing > Chromosome

[Genes]
POLE3 (129215644): DNA polymerase epsilon subunit 3 [K02326; EC 2.7.7.7]
RUVBL1 (129211477): RuvB-like protein 1 [K04499; EC 5.6.2.4]
UCHL5 (129209688): ubiquitin carboxyl-terminal hydrolase L5 [K05610; EC 3.4.19.12]
129210631: actin beta/gamma 1 [K05692]
ACTB (129213253): actin beta/gamma 1 [K05692]
ACTG1 (129214840): actin beta/gamma 1 [K05692]
HDAC1 (129195908): histone deacetylase 1/2 [K06067; EC 3.5.1.98]
HDAC2 (129204811): histone deacetylase 1/2 [K06067; EC 3.5.1.98]
TRRAP (129213322): transformation/transcription domain-associated protein [K08874]
YY1 (129207521): transcription factor YY [K09201]
RBBP4 (129195729): histone-binding protein RBBP4 [K10752]
129202110: histone H2A type 2-C [K11251]
129208501: core histone macro-H2A.2 [K11251]
129215277: histone H2A type 2-C [K11251]
KAT5 (129198751): histone acetyltransferase HTATIP [K11304; EC 2.3.1.48]
EP400 (129213654): E1A-binding protein p400 [K11320; EC 5.6.2.-]
BRD8 (129212770): bromodomain-containing protein 8 [K11321]
DMAP1 (129209496): DNA methyltransferase 1-associated protein 1 [K11324]
ACTL6A (129209982): actin-like protein 6A [K11340]
SMARCA4 (129198527): SWI/SNF-related matrix-associated actin-dependent regulator of chromatin subfamily A member 2/4 [K11647; EC 5.6.2.-]
SMARCA2 (129199143): SWI/SNF-related matrix-associated actin-dependent regulator of chromatin subfamily A member 2/4 [K11647; EC 5.6.2.-]
SMARCB1 (129213642): SWI/SNF-related matrix-associated actin-dependent regulator of chromatin subfamily B member 1 [K11648]
SMARCC2 (129198065): SWI/SNF-related matrix-associated actin-dependent regulator of chromatin subfamily C [K11649]
SMARCC1 (129203611): SWI/SNF-related matrix-associated actin-dependent regulator of chromatin subfamily C [K11649]
SMARCD2 (129195670): SWI/SNF-related matrix-associated actin-dependent regulator of chromatin subfamily D [K11650]
SMARCD1 (129198023): SWI/SNF-related matrix-associated actin-dependent regulator of chromatin subfamily D [K11650]
SMARCD3 (129202148): SWI/SNF-related matrix-associated actin-dependent regulator of chromatin subfamily D [K11650]
ACTL6B (129197957): actin-like protein 6B [K11652]
ARID1A (129195996): AT-rich interactive domain-containing protein 1 [K11653]
ARID1B (129205248): AT-rich interactive domain-containing protein 1 [K11653]
SMARCA5 (129205624): SWI/SNF-related matrix-associated actin-dependent regulator of chromatin subfamily A member 5 [K11654; EC 5.6.2.-]
BAZ1A (129206810): bromodomain adjacent to zinc finger domain protein 1A [K11655]
RSF1 (129214958): remodeling and spacing factor 1 [K11657]
BAZ1B (129214877): bromodomain adjacent to zinc finger domain protein 1B [K11658]
RBBP7 (129206975): histone-binding protein RBBP7 [K11659]
ACTR6 (129201474): actin-related protein 6 [K11662]
INO80 (129207674): chromatin-remodeling ATPase INO80 [K11665; EC 5.6.2.-]
INO80D (129208198): INO80 complex subunit D [K11668]
NFRKB (129196017): nuclear factor related to kappa-B-binding protein [K11671]
ACTR8 (129211391): actin-related protein 8 [K11673]
MCRS1 (129197965): microspherule protein 1 [K11674]
SMARCA1 (129211925): SWI/SNF-related matrix-associated actin-dependent regulator of chromatin subfamily A member 1 [K11727; EC 5.6.2.-]
PBRM1 (129211370): protein polybromo-1 [K11757]
ARID2 (129207202): AT-rich interactive domain-containing protein 2 [K11765]
DPF2 (129198719): zinc finger protein ubi-d4 [K13196]
SS18 (129202680): protein SSXT [K15623]
SS18L1 (129214384): protein SSXT [K15623]
BRD9 (129203533): bromodomain-containing protein 9 [K22184]
DPF1 (129198666): zinc finger protein neuro-d4/cer-d4 [K22198]
DPF3 (129207100): zinc finger protein neuro-d4/cer-d4 [K22198]
GATAD2A (129197184): transcriptional repressor p66 [K23194]
GATAD2B (129197685): transcriptional repressor p66 [K23194]
129204932: cat eye syndrome critical region protein 2 [K25830]
